Cellular respiration > tricarboxylic acid cycle > succinate dehydrogenase complex > components > component SDH7
Punica granatum, MapMan bin assignment (PLAZA 5.0)

Identifier: 2.3.6.1.7
Parent bin: Cellular respiration > tricarboxylic acid cycle > succinate dehydrogenase complex > components

Genes assigned to this bin (1):
- PGR083G2074
